L-phenylalanine degradation in Roseateles aquatilis

Class: Amino-acid degradation. Proteins placed by automatic annotation (unreviewed entries).

Other members. Genes: fahA (CDN99_02750, A0A246JL87)
